Organism: Humulus lupulus

Inferred computationally, by protein orthology, from the curated rice pathway; names of forms and residue numbers follow that pathway's proteins.

Steps:

Step 1. Conversion of Glu-6P into Inositol-3P
Reaction: Glc6P -> I3P
Takes place in: cytosol
Catalyst: Homologues of MIPS1, inositol-3-phosphate synthase activity (EC 5.5.1.4)
Where:
  Glc6P = D-glucopyranose 6-phosphate
  I3P = 1D-myo-inositol 3-phosphate
  Homologues of MIPS1 = any of HUMLU_hap_001763F.g5.t1, HUMLU_hap_005642F.g7.t1

Genes (2): HUMLU_hap_001763F.g5.t1, HUMLU_hap_005642F.g7.t1

Pathway: Myo-inositol biosynthesis
Plant Reactome R-HLH-1119378; GO: inositol biosynthetic process (GO:0006021)

Parent pathway: Secondary metabolism